Thiamine diphosphate biosynthesis in Nitrospirillum amazonense

Class: Cofactor biosynthesis. Proteins placed by automatic annotation (unreviewed entries).

Sub-pathway: thiamine phosphate from 4-amino-2-methyl-5-diphosphomethylpyrimidine and 4-methyl-5-(2-phosphoethyl)-thiazole
Step 1 of 1: thiamine phosphate synthase (EC 2.5.1.3). Genes: thiE (FBZ88_107249, A0A560FZS3), thiE (FBZ90_10271, A0A560HHQ0)
  4-methyl-5-(2-phosphooxyethyl)-thiazole + 4-amino-2-methyl-5-(diphosphooxymethyl)pyrimidine + H(+) = thiamine phosphate + diphosphate [RHEA:22328]
  2-[(2R,5Z)-2-carboxy-4-methylthiazol-5(2H)-ylidene]ethyl phosphate + 4-amino-2-methyl-5-(diphosphooxymethyl)pyrimidine + 2 H(+) = thiamine phosphate + CO2 + diphosphate [RHEA:47844]
  2-(2-carboxy-4-methylthiazol-5-yl)ethyl phosphate + 4-amino-2-methyl-5-(diphosphooxymethyl)pyrimidine + 2 H(+) = thiamine phosphate + CO2 + diphosphate [RHEA:47848]

Sub-pathway: thiamine diphosphate from thiamine phosphate
Step 1 of 1: thiamine-phosphate kinase (EC 2.7.4.16). Genes: thiL (FBZ88_102463, A0A560GAF4), thiL (FBZ90_103372, A0A560HG74)
  thiamine phosphate + ATP = thiamine diphosphate + ADP [RHEA:15913]

Not placed at a step:
Member: phosphomethylpyrimidine synthase (EC 4.1.99.17). Genes: thiC (FBZ88_1062, A0A560G0Y3), thiC (FBZ90_10645, A0A560H9H4)
  5-amino-1-(5-phospho-beta-D-ribosyl)imidazole + S-adenosyl-L-methionine = 4-amino-2-methyl-5-(phosphooxymethyl)pyrimidine + CO + 5'-deoxyadenosine + formate + L-methionine + 3 H(+) [RHEA:24840]
Member: thiazole synthase (EC 2.8.1.10). Genes: thiG (FBZ88_11850, A0A560FIX1), thiG (FBZ90_113170, A0A560GVW3)
  [ThiS sulfur-carrier protein]-C-terminal-Gly-aminoethanethioate + 2-iminoacetate + 1-deoxy-D-xylulose 5-phosphate = [ThiS sulfur-carrier protein]-C-terminal Gly-Gly + 2-[(2R,5Z)-2-carboxy-4-methylthiazol-5(2H)-ylidene]ethyl phosphate + 2 H2O + H(+) [RHEA:26297]
Other members. Genes: FBZ88_11852 (A0A560FIV2), FBZ88_107275 (A0A560FZQ2), FBZ90_113168 (A0A560GWI3), FBZ90_10245 (A0A560HI36)
